Glycerophospholipid metabolism in Prevotella conceptionensis 9403948
Subsystem of AGORA2 Prevotella conceptionensis 9403948, a genome-scale metabolic model of Prevotella conceptionensis 9403948, version 2.01. It holds 99 reactions and 12 genes.
Reactions are grouped by the subsystem they have in other AGORA2 strains.

1. 1-tetradecanoyl-sn-glycerol 3-phosphate O-acyltransferase (n-C12:0) (AGPAT120), EC 2.3.1.51
   1-acyl-sn-glycerol 3-phosphate(2-) + Dodecanoyl-ACP (n-C12:0ACP) → acyl carrier protein + 1,2-didodecanoyl-sn-glycerol 3-phosphate  (cytoplasm)
   Genes: g.25401.CDS.926
   MetaNetX MNXR68311

2. 2-methylbutanoyl-CoA[acyl-carrier-protein] transferase (2MBCOATA), EC 2.3.1.180
   2-methylbutanoyl-CoA(4-) + acyl carrier protein ⇌ 2-methylbutanoyl-ACP,2-methylbutyryl-ACP + CoA  (cytoplasm)
   Genes: g.25401.CDS.2421
   MetaNetX MNXR53357

3. 14-methyl-hexa-decanoyl-ACP[acyl-carrier-protein] transferase (AIHPDCOATA), EC 2.3.1.180
   14-methyl-hexa-decanoyl-ACP + CoA ⇌ acyl carrier protein + fa12coa,Anteiso-C17:0 CoA Anteisoheptadecanoyl-CoA  (cytoplasm)
   Genes: g.25401.CDS.2421
   MetaNetX MNXR53361

4. 12-methyl-tetra-decanoyl-ACP[acyl-carrier-protein] transferase (AIPDCOATA), EC 2.3.1.180
   12-methyl-tetra-decanoyl-ACP + CoA ⇌ acyl carrier protein + fa4coa,Anteiso-C15:0 CoA Anteisopentadecanoyl-CoA  (cytoplasm)
   Genes: g.25401.CDS.2421
   MetaNetX MNXR53360

5. 2-methylpropionyl-CoA[acyl-carrier-protein] transferase (IBCOATA), EC 2.3.1.180
   acyl carrier protein + isobutyryl-CoA(4-) ⇌ 2-methylpropionyl-ACP,isobutyryl-ACP + CoA  (cytoplasm)
   Genes: g.25401.CDS.2421
   MetaNetX MNXR53359

6. 14-methyl-pentadecanoyl-ACP[acyl-carrier-protein] transferase (IHDCOATA), EC 2.3.1.180
   14-methyl-pentadecanoyl-ACP + CoA ⇌ acyl carrier protein + fa6coa,Iso-C16:0 CoA Isohexadecanoyl-CoA  (cytoplasm)
   Genes: g.25401.CDS.2421
   MetaNetX MNXR53365

7. 15-methyl-hexa-decanoyl-ACP[acyl-carrier-protein] transferase (IHPDCOATA), EC 2.3.1.180
   15-methyl-hexa-decanoyl-ACP + CoA ⇌ acyl carrier protein + fa11coa, Iso-C17:0 CoA Isoheptadecanoyl-CoA  (cytoplasm)
   Genes: g.25401.CDS.2421
   MetaNetX MNXR53363

8. 13-methyl-tetra-decanoyl-ACP[acyl-carrier-protein] transferase (IPDCOATA), EC 2.3.1.180
   13-methyl-tetra-decanoyl-ACP + CoA ⇌ acyl carrier protein + fa3coa,Iso-C15:0 CoA Isopentadecanoyl-CoA  (cytoplasm)
   Genes: g.25401.CDS.2421
   MetaNetX MNXR53362

9. 12-methyl-tridecanoyl-ACP[acyl-carrier-protein] transferase (ITDCOATA), EC 2.3.1.180
   12-methyl-tridecanoyl-ACP + CoA ⇌ acyl carrier protein + fa1coa,Iso-C14:0 CoA Isotetradecanoyl-CoA  (cytoplasm)
   Genes: g.25401.CDS.2421
   MetaNetX MNXR53364

10. 3-methylbutanoyl-CoA[acyl-carrier-protein] transferase (IVCOATA), EC 2.3.1.180
   acyl carrier protein + Isovaleryl-CoA ⇌ 3-methylbutanoyl-ACP,isovaleryl-ACP + CoA  (cytoplasm)
   Genes: g.25401.CDS.2421
   MetaNetX MNXR53358

11. hexadecanoyl-ACP[acyl-carrier-protein] transferase (PMTCOATA), EC 2.3.1.180
   CoA + Palmitoyl-ACP (n-C16:0ACP) ⇌ acyl carrier protein + Palmitoyl-CoA (n-C16:0CoA)  (cytoplasm)
   Genes: g.25401.CDS.2421
   MetaNetX MNXR78083

12. stearyl-ACP[acyl-carrier-protein] transferase (STCOATA), EC 2.3.1.180
   CoA + Octadecanoyl-ACP (n-C18:0ACP) ⇌ acyl carrier protein + Stearoyl-CoA (n-C18:0CoA)  (cytoplasm)
   Genes: g.25401.CDS.2421
   MetaNetX MNXR53368

13. tetradecanoyl-ACP[acyl-carrier-protein] transferase (TDCOATA), EC 2.3.1.180
   CoA + Myristoyl-ACP (n-C14:0ACP) ⇌ acyl carrier protein + Tetradecanoyl-CoA (n-C14:0CoA)  (cytoplasm)
   Genes: g.25401.CDS.2421
   MetaNetX MNXR53366

14. myristoyl-1-acylglycerol-3-phosphate O-acyltransferase (ACOAAGPAT140), EC 2.3.1.51
   1-tetradecanoyl-sn-glycerol 3-phosphate + Tetradecanoyl-CoA (n-C14:0CoA) → CoA + 1,2-ditetradecanoyl-sn-glycerol 3-phosphate  (cytoplasm)
   Genes: g.25401.CDS.926
   MetaNetX MNXR94333

15. CDP-diacylglycerol synthetase (n-C14:0) (DASYN140), EC 2.7.7.41
   CTP + H+ + 1,2-ditetradecanoyl-sn-glycerol 3-phosphate → CDP-1,2-ditetradecanoylglycerol + Diphosphate  (cytoplasm)
   Genes: g.25401.CDS.2707
   MetaNetX MNXR82152

16. Phosphatidylglycerol synthase (n-C14:0) (PGSA140), EC 2.7.8.5
   CDP-1,2-ditetradecanoylglycerol + Glycerol 3-phosphate → CMP + H+ + Phosphatidylglycerophosphate (ditetradecanoyl, n-C14:0)  (cytoplasm)
   Genes: g.25401.CDS.1645
   MetaNetX MNXR69693

17. Phosphatidylserine syntase (n-C14:0) (PSSA140), EC 2.7.8.8
   CDP-1,2-ditetradecanoylglycerol + L-serine → CMP + H+ + phosphatidylserine (ditetradecanoyl, n-C14:0)  (cytoplasm)
   Genes: g.25401.CDS.1448
   MetaNetX MNXR69813

18. Phosphatidylserine decarboxylase (n-C14:0) (PSD140), EC 4.1.1.65
   H+ + phosphatidylserine (ditetradecanoyl, n-C14:0) → CO2 + phosphatidylethanolamine (ditetradecanoyl, n-C14:0)  (cytoplasm)
   Genes: g.25401.CDS.1756
   MetaNetX MNXR69802

19. stearoyl-1-acylglycerol-3-phosphate O-acyltransferase (ACOAAGPAT180), EC 2.3.1.51
   1-octadecanoyl-sn-glycerol 3-phosphate + Stearoyl-CoA (n-C18:0CoA) → CoA + 1,2-dioctadecanoyl-sn-glycerol 3-phosphate  (cytoplasm)
   Genes: g.25401.CDS.926
   MetaNetX MNXR94334

20. CDP-diacylglycerol synthetase (n-C18:0) (DASYN180), EC 2.7.7.41
   CTP + H+ + 1,2-dioctadecanoyl-sn-glycerol 3-phosphate → CDP-1,2-dioctadecanoylglycerol + Diphosphate  (cytoplasm)
   Genes: g.25401.CDS.2707
   MetaNetX MNXR82154

21. Phosphatidylglycerol synthase (n-C18:0) (PGSA180), EC 2.7.8.5
   CDP-1,2-dioctadecanoylglycerol + Glycerol 3-phosphate → CMP + H+ + Phosphatidylglycerophosphate (dioctadecanoyl, n-C18:0)  (cytoplasm)
   Genes: g.25401.CDS.1645
   MetaNetX MNXR69698

22. phosphatidylglycerol phosphate phosphatase (n-C18:0) (PGPP180), EC 3.1.3.27
   H2O + Phosphatidylglycerophosphate (dioctadecanoyl, n-C18:0) → Phosphatidylglycerol (dioctadecanoyl, n-C18:0) + phosphate  (cytoplasm)
   MetaNetX MNXR69686

23. stearoyl-cardiolipin synthase (CLPNS180), EC 2.7.8.-
   2 Phosphatidylglycerol (dioctadecanoyl, n-C18:0) ⇌ cardiolipin (tetraoctadecanoyl, n-C18:0) + Glycerol  (cytoplasm)
   Genes: g.25401.CDS.3798 or g.25401.CDS.2325
   MetaNetX MNXR80555

24. myristoyl-cardiolipin synthase (CLPNS140), EC 2.7.8.-
   2 Phosphatidylglycerol (ditetradecanoyl, n-C14:0) ⇌ cardiolipin (tetratetradecanoyl, n-C14:0) + Glycerol  (cytoplasm)
   Genes: g.25401.CDS.3798 or g.25401.CDS.2325
   MetaNetX MNXR94338

25. palmitoyl-cardiolipin synthase (CLPNS160), EC 2.7.8.-
   2 Phosphatidylglycerol (dihexadecanoyl, n-C16:0) ⇌ cardiolipin (tetrahexadecanoyl, n-C16:0) + Glycerol  (cytoplasm)
   Genes: g.25401.CDS.2325 or g.25401.CDS.3798
   MetaNetX MNXR80553

26. anteisopentadecanoyl-cardiolipin synthase (CLPNSAI15), EC 2.7.8.-
   2 Phosphatidylglycerol (12-methyl-tetradecanoyl, anteiso-C15) ⇌ cardiolipin (12-methyl-tetradecanoyl, anteiso-C15) + Glycerol  (cytoplasm)
   Genes: g.25401.CDS.2325 or g.25401.CDS.3798
   MetaNetX MNXR80560

27. anteisoheptadecanoyl-cardiolipin synthase (CLPNSAI17), EC 2.7.8.-
   2 Phosphatidylglycerol (14-methyl-hexadecanoyl, anteiso-C17) ⇌ cardiolipin (14-methyl-hexadecanoyl, anteiso-C17) + Glycerol  (cytoplasm)
   Genes: g.25401.CDS.3798 or g.25401.CDS.2325
   MetaNetX MNXR80557

28. isotetradecanoyl-cardiolipin synthase (CLPNSI14), EC 2.7.8.-
   2 Phosphatidylglycerol (12-methyltridecanoyl, iso-C14) ⇌ cardiolipin (12-methyl-tridecanoyl, iso-C14) + Glycerol  (cytoplasm)
   Genes: g.25401.CDS.3798 or g.25401.CDS.2325
   MetaNetX MNXR80558

29. isopentadecanoyl-cardiolipin synthase (CLPNSI15), EC 2.7.8.-
   2 Phosphatidylglycerol (13-methyltetradecanoyl, iso-C15) ⇌ cardiolipin (13-methyl-tetradecanoyl, iso-C15) + Glycerol  (cytoplasm)
   Genes: g.25401.CDS.3798 or g.25401.CDS.2325
   MetaNetX MNXR80559

30. isohexadecanoyl-cardiolipin synthase (CLPNSI16), EC 2.7.8.-
   2 Phosphatidylglycerol (14-methylpentadecanoyl, iso-C16) ⇌ cardiolipin (14-methyl-pentadecanoyl, iso-C16) + Glycerol  (cytoplasm)
   Genes: g.25401.CDS.2325 or g.25401.CDS.3798
   MetaNetX MNXR80561

31. isoheptadecanoyl-cardiolipin synthase (CLPNSI17), EC 2.7.8.-
   2 Phosphatidylglycerol (15-methyl-hexadecanoyl, iso-C17) ⇌ cardiolipin (15-methyl-hexadecanoyl, iso-C17) + Glycerol  (cytoplasm)
   Genes: g.25401.CDS.3798 or g.25401.CDS.2325
   MetaNetX MNXR80556

32. Phosphatidylserine syntase (n-C18:0) (PSSA180), EC 2.7.8.8
   CDP-1,2-dioctadecanoylglycerol + L-serine → CMP + H+ + phosphatidylserine (dioctadecanoyl, n-C18:0)  (cytoplasm)
   Genes: g.25401.CDS.1448
   MetaNetX MNXR69817

33. Phosphatidylserine decarboxylase (n-C18:0) (PSD180), EC 4.1.1.65
   H+ + phosphatidylserine (dioctadecanoyl, n-C18:0) → CO2 + phosphatidylethanolamine (dioctadecanoyl, n-C18:0)  (cytoplasm)
   Genes: g.25401.CDS.1756
   MetaNetX MNXR69806

34. palmitoyl-1-acylglycerol-3-phosphate O-acyltransferase (ACOAAGPAT160), EC 2.3.1.51
   1-hexadecanoyl-sn-glycerol 3-phosphate + Palmitoyl-CoA (n-C16:0CoA) → CoA + 1,2-dihexadecanoyl-sn-glycerol 3-phosphate  (cytoplasm)
   Genes: g.25401.CDS.926
   MetaNetX MNXR94332

35. CDP-diacylglycerol synthetase (n-C16:0) (DASYN160), EC 2.7.7.41
   CTP + H+ + 1,2-dihexadecanoyl-sn-glycerol 3-phosphate → CDP-1,2-dihexadecanoylglycerol + Diphosphate  (cytoplasm)
   Genes: g.25401.CDS.2707
   MetaNetX MNXR82153

36. Phosphatidylglycerol synthase (n-C16:0) (PGSA160), EC 2.7.8.5
   CDP-1,2-dihexadecanoylglycerol + Glycerol 3-phosphate → CMP + H+ + Phosphatidylglycerophosphate (dihexadecanoyl, n-C16:0)  (cytoplasm)
   Genes: g.25401.CDS.1645
   MetaNetX MNXR69695

37. Phosphatidylserine syntase (n-C16:0) (PSSA160), EC 2.7.8.8
   CDP-1,2-dihexadecanoylglycerol + L-serine → CMP + H+ + phosphatidylserine (dihexadecanoyl, n-C16:0)  (cytoplasm)
   Genes: g.25401.CDS.1448
   MetaNetX MNXR69815

38. Phosphatidylserine decarboxylase (n-C16:0) (PSD160), EC 4.1.1.65
   H+ + phosphatidylserine (dihexadecanoyl, n-C16:0) → CO2 + phosphatidylethanolamine (dihexadecanoyl, n-C16:0)  (cytoplasm)
   Genes: g.25401.CDS.1756
   MetaNetX MNXR69804

39. isotetradecanoyl-1-acylglycerol-3-phosphate O-acyltransferase (ACOAAGPATI14), EC 2.3.1.51
   1-isotetradecanoyl-sn-glycerol 3-phosphate (12-methyl-tridecanoyl, iso-C14) + fa1coa,Iso-C14:0 CoA Isotetradecanoyl-CoA → CoA + H+ + 1,2-diisotetradecanoyl-sn-glycerol 3-phosphate (12-methyl-tridecanoyl, iso-C14)  (cytoplasm)
   Genes: g.25401.CDS.926
   MetaNetX MNXR28673

40. isotetradecanoyl-phosphatidate cytidylyltransferase (DASYNI14), EC 2.7.7.41
   CTP + H+ + 1,2-diisotetradecanoyl-sn-glycerol 3-phosphate (12-methyl-tridecanoyl, iso-C14) → CDP-1,2-diisotetradecanoylglycerol (12-methyl-tridecanoyl, iso-C14) + Diphosphate  (cytoplasm)
   Genes: g.25401.CDS.2707
   MetaNetX MNXR80503

41. isotetradecanoyl-CDPdiacylglycerolsn-glycerol-3-phosphate 3-phosphatidyltransferase (PGSAI14), EC 2.7.8.5
   CDP-1,2-diisotetradecanoylglycerol (12-methyl-tridecanoyl, iso-C14) + Glycerol 3-phosphate → CMP + H+ + Phosphatidylglycerophosphate (12-methyltridecanoyl, iso-C14)  (cytoplasm)
   Genes: g.25401.CDS.1645
   MetaNetX MNXR28718

42. isotetradecanoyl-CDPdiacylglycerol-serine O-phosphatidyltransferase (PSSAI14), EC 2.7.8.8
   CDP-1,2-diisotetradecanoylglycerol (12-methyl-tridecanoyl, iso-C14) + L-serine → CMP + H+ + Phosphatidylserine (12-methyl-tridecanoyl, iso-C14)  (cytoplasm)
   Genes: g.25401.CDS.1448
   MetaNetX MNXR28685

43. isotetradecanoyl-phosphatidylserine decarboxylase (PSDI14), EC 4.1.1.65
   H+ + Phosphatidylserine (12-methyl-tridecanoyl, iso-C14) → CO2 + Phosphatidylethanolamine (12-methyl-tridecanoyl, iso-C14)  (cytoplasm)
   Genes: g.25401.CDS.1756
   MetaNetX MNXR28691

44. isopentadecanoyl-1-acylglycerol-3-phosphate O-acyltransferase (ACOAAGPATI15), EC 2.3.1.51
   1-isopentadecanoyl-sn-glycerol 3-phosphate (13-methyl-tetradecanoyl, iso-C15) + fa3coa,Iso-C15:0 CoA Isopentadecanoyl-CoA → CoA + H+ + 1,2-diisopentadecanoyl-sn-glycerol 3-phosphate (13-methyl-tetradecanoyl, iso-C15)  (cytoplasm)
   Genes: g.25401.CDS.926
   MetaNetX MNXR28674

45. isopentadecanoyl-phosphatidate cytidylyltransferase (DASYNI15), EC 2.7.7.41
   CTP + H+ + 1,2-diisopentadecanoyl-sn-glycerol 3-phosphate (13-methyl-tetradecanoyl, iso-C15) → CDP-1,2-diisopentadecanoylglycerol (13-methyl-tetradecanoyl, iso-C15) + Diphosphate  (cytoplasm)
   Genes: g.25401.CDS.2707
   MetaNetX MNXR80504

46. isopentadecanoyl-CDPdiacylglycerolsn-glycerol-3-phosphate 3-phosphatidyltransferase (PGSAI15), EC 2.7.8.5
   CDP-1,2-diisopentadecanoylglycerol (13-methyl-tetradecanoyl, iso-C15) + Glycerol 3-phosphate → CMP + H+ + Phosphatidylglycerophosphate (13-methyltetradecanoyl, iso-C15)  (cytoplasm)
   Genes: g.25401.CDS.1645
   MetaNetX MNXR28719

47. isopentadecanoyl-CDPdiacylglycerol-serine O-phosphatidyltransferase (PSSAI15), EC 2.7.8.8
   CDP-1,2-diisopentadecanoylglycerol (13-methyl-tetradecanoyl, iso-C15) + L-serine → CMP + H+ + Phosphatidylserine (13-methyl-tetradecanoyl, iso-C15)  (cytoplasm)
   Genes: g.25401.CDS.1448
   MetaNetX MNXR28686

48. isopentadecanoyl-phosphatidylserine decarboxylase (PSDI15), EC 4.1.1.65
   H+ + Phosphatidylserine (13-methyl-tetradecanoyl, iso-C15) → CO2 + Phosphatidylethanolamine (13-methyl-tetradecanoyl, iso-C15)  (cytoplasm)
   Genes: g.25401.CDS.1756
   MetaNetX MNXR28692

49. isoheptadecanoyl-1-acylglycerol-3-phosphate O-acyltransferase (ACOAAGPATI17), EC 2.3.1.51
   1-isoheptadecanoyl-sn-glycerol 3-phosphate (15-methyl-hexadecanoyl, iso-C17) + fa11coa, Iso-C17:0 CoA Isoheptadecanoyl-CoA → CoA + 1,2-diisoheptadecanoyl-sn-glycerol 3-phosphate (15-methyl-hexadecanoyl, iso-C17)  (cytoplasm)
   Genes: g.25401.CDS.926
   MetaNetX MNXR28672

50. isoheptadecanoyl-phosphatidate cytidylyltransferase (DASYNI17), EC 2.7.7.41
   CTP + H+ + 1,2-diisoheptadecanoyl-sn-glycerol 3-phosphate (15-methyl-hexadecanoyl, iso-C17) → CDP-1,2-diisoheptadecanoylglycerol (15-methyl-hexadecanoyl, iso-C17) + Diphosphate  (cytoplasm)
   Genes: g.25401.CDS.2707
   MetaNetX MNXR80501

51. isoheptadecanoyl-CDPdiacylglycerolsn-glycerol-3-phosphate 3-phosphatidyltransferase (PGSAI17), EC 2.7.8.5
   CDP-1,2-diisoheptadecanoylglycerol (15-methyl-hexadecanoyl, iso-C17) + Glycerol 3-phosphate → CMP + H+ + Phosphatidylglycerophosphate (15-methyl-hexadecanoyl, iso-C17)  (cytoplasm)
   Genes: g.25401.CDS.1645
   MetaNetX MNXR28716

52. isoheptadecanoyl-Phosphatidylglycerophosphate phosphohydrolase (PGPPI17), EC 3.1.3.27
   H2O + Phosphatidylglycerophosphate (15-methyl-hexadecanoyl, iso-C17) → Phosphatidylglycerol (15-methyl-hexadecanoyl, iso-C17) + phosphate  (cytoplasm)
   MetaNetX MNXR28722

53. isoheptadecanoyl-CDPdiacylglycerol-serine O-phosphatidyltransferase (PSSAI17), EC 2.7.8.8
   CDP-1,2-diisoheptadecanoylglycerol (15-methyl-hexadecanoyl, iso-C17) + L-serine → CMP + H+ + Phosphatidylserine (15-methyl-hexadecanoyl, iso-C17)  (cytoplasm)
   Genes: g.25401.CDS.1448
   MetaNetX MNXR28683

54. isoheptadecanoyl-phosphatidylserine decarboxylase (PSDI17), EC 4.1.1.65
   H+ + Phosphatidylserine (15-methyl-hexadecanoyl, iso-C17) → CO2 + Phosphatidylethanolamine (15-methyl-hexadecanoyl, iso-C17)  (cytoplasm)
   Genes: g.25401.CDS.1756
   MetaNetX MNXR28689

55. isoheptadecanoyl-glycerol-3-phosphate O-acyltransferase (G3PATI17), EC 2.3.1.15
   Glycerol 3-phosphate + fa11coa, Iso-C17:0 CoA Isoheptadecanoyl-CoA → 1-isoheptadecanoyl-sn-glycerol 3-phosphate (15-methyl-hexadecanoyl, iso-C17) + CoA  (cytoplasm)
   MetaNetX MNXR28662

56. isohexadecanoyl-1-acylglycerol-3-phosphate O-acyltransferase (ACOAAGPATI16), EC 2.3.1.51
   1-isohexadecanoyl-sn-glycerol 3-phosphate (14-methyl-pentadecanoyl, iso-C16) + fa6coa,Iso-C16:0 CoA Isohexadecanoyl-CoA → CoA + H+ + 1,2-diisohexadecanoyl-sn-glycerol 3-phosphate (14-methyl-pentadecanoyl, iso-C16)  (cytoplasm)
   Genes: g.25401.CDS.926
   MetaNetX MNXR28676

57. isohexadecanoyl-phosphatidate cytidylyltransferase (DASYNI16), EC 2.7.7.41
   CTP + H+ + 1,2-diisohexadecanoyl-sn-glycerol 3-phosphate (14-methyl-pentadecanoyl, iso-C16) → CDP-1,2-diisohexadecanoylglycerol (14-methyl-pentadecanoyl, iso-C16) + Diphosphate  (cytoplasm)
   Genes: g.25401.CDS.2707
   MetaNetX MNXR80506

58. isohexadecanoyl-CDPdiacylglycerolsn-glycerol-3-phosphate 3-phosphatidyltransferase (PGSAI16), EC 2.7.8.5
   CDP-1,2-diisohexadecanoylglycerol (14-methyl-pentadecanoyl, iso-C16) + Glycerol 3-phosphate → CMP + H+ + Phosphatidylglycerophosphate (14-methylpentadecanoyl, iso-C16)  (cytoplasm)
   Genes: g.25401.CDS.1645
   MetaNetX MNXR28721

59. isohexadecanoyl-CDPdiacylglycerol-serine O-phosphatidyltransferase (PSSAI16), EC 2.7.8.8
   CDP-1,2-diisohexadecanoylglycerol (14-methyl-pentadecanoyl, iso-C16) + L-serine → CMP + H+ + Phosphatidylserine (14-methyl-pentadecanoyl, iso-C16)  (cytoplasm)
   Genes: g.25401.CDS.1448
   MetaNetX MNXR28688

60. isohexadecanoyl-phosphatidylserine decarboxylase (PSDI16), EC 4.1.1.65
   H+ + Phosphatidylserine (14-methyl-pentadecanoyl, iso-C16) → CO2 + Phosphatidylethanolamine (14-methyl-pentadecanoyl, iso-C16)  (cytoplasm)
   Genes: g.25401.CDS.1756
   MetaNetX MNXR28694

61. anteisopentadecanoyl-1-acylglycerol-3-phosphate O-acyltransferase (ACOAAGPATAI15), EC 2.3.1.51
   1-anteisopentadecanoyl-sn-glycerol 3-phosphate (12-methyl-tetradecanoyl, anteiso-C15) + fa4coa,Anteiso-C15:0 CoA Anteisopentadecanoyl-CoA → CoA + H+ + 1,2-dianteisopentadecanoyl-sn-glycerol 3-phosphate (12-methyl-tetradecanoyl, anteiso-C15)  (cytoplasm)
   Genes: g.25401.CDS.926
   MetaNetX MNXR28675

62. anteisopentadecanoyl-phosphatidate cytidylyltransferase (DASYNAI15), EC 2.7.7.41
   CTP + H+ + 1,2-dianteisopentadecanoyl-sn-glycerol 3-phosphate (12-methyl-tetradecanoyl, anteiso-C15) → CDP-1,2-dianteisopentadecanoylglycerol (12-methyl-tetradecanoyl, anteiso-C15) + Diphosphate  (cytoplasm)
   Genes: g.25401.CDS.2707
   MetaNetX MNXR80505

63. anteisopentadecanoyl-CDPdiacylglycerolsn-glycerol-3-phosphate 3-phosphatidyltransferase (PGSAAI15), EC 2.7.8.5
   CDP-1,2-dianteisopentadecanoylglycerol (12-methyl-tetradecanoyl, anteiso-C15) + Glycerol 3-phosphate → CMP + H+ + Phosphatidylglycerophosphate (12-methyl-tetradecanoyl, anteiso-C15)  (cytoplasm)
   Genes: g.25401.CDS.1645
   MetaNetX MNXR28720

64. anteisopentadecanoyl-CDPdiacylglycerol-serine O-phosphatidyltransferase (PSSAAI15), EC 2.7.8.8
   CDP-1,2-dianteisopentadecanoylglycerol (12-methyl-tetradecanoyl, anteiso-C15) + L-serine → CMP + H+ + Phosphatidylserine (12-methyl-tetradecanoyl, anteiso-C15)  (cytoplasm)
   Genes: g.25401.CDS.1448
   MetaNetX MNXR28687

65. anteisopentadecanoyl-phosphatidylserine decarboxylase (PSDAI15), EC 4.1.1.65
   H+ + Phosphatidylserine (12-methyl-tetradecanoyl, anteiso-C15) → CO2 + Phosphatidylethanolamine (12-methyl-tetradecanoyl, anteiso-C15)  (cytoplasm)
   Genes: g.25401.CDS.1756
   MetaNetX MNXR28693

66. anteisoheptadecanoyl-1-acylglycerol-3-phosphate O-acyltransferase (ACOAAGPATAI17), EC 2.3.1.51
   1-anteisoheptadecanoyl-sn-glycerol 3-phosphate (14-methyl-hexadecanoyl, anteiso-C17) + fa12coa,Anteiso-C17:0 CoA Anteisoheptadecanoyl-CoA → CoA + 1,2-dianteisoheptadecanoyl-sn-glycerol 3-phosphate (14-methyl-hexadecanoyl, anteiso-C17)  (cytoplasm)
   Genes: g.25401.CDS.926
   MetaNetX MNXR28671

67. anteisoheptadecanoyl-phosphatidate cytidylyltransferase (DASYNAI17), EC 2.7.7.41
   CTP + H+ + 1,2-dianteisoheptadecanoyl-sn-glycerol 3-phosphate (14-methyl-hexadecanoyl, anteiso-C17) → CDP-1,2-dianteisoheptadecanoylglycerol (14-methyl-hexadecanoyl, anteiso-C17) + Diphosphate  (cytoplasm)
   Genes: g.25401.CDS.2707
   MetaNetX MNXR80502

68. anteisoheptadecanoyl-CDPdiacylglycerolsn-glycerol-3-phosphate 3-phosphatidyltransferase (PGSAAI17), EC 2.7.8.5
   CDP-1,2-dianteisoheptadecanoylglycerol (14-methyl-hexadecanoyl, anteiso-C17) + Glycerol 3-phosphate → CMP + H+ + Phosphatidylglycerophosphate (14-methyl-hexadecanoyl, anteiso-C17)  (cytoplasm)
   Genes: g.25401.CDS.1645
   MetaNetX MNXR28717

69. anteisoheptadecanoyl-Phosphatidylglycerophosphate phosphohydrolase (PGPPAI17), EC 3.1.3.27
   H2O + Phosphatidylglycerophosphate (14-methyl-hexadecanoyl, anteiso-C17) → Phosphatidylglycerol (14-methyl-hexadecanoyl, anteiso-C17) + phosphate  (cytoplasm)
   MetaNetX MNXR28723

70. anteisoheptadecanoyl-CDPdiacylglycerol-serine O-phosphatidyltransferase (PSSAAI17), EC 2.7.8.8
   CDP-1,2-dianteisoheptadecanoylglycerol (14-methyl-hexadecanoyl, anteiso-C17) + L-serine → CMP + H+ + Phosphatidylserine (14-methyl-hexadecanoyl, anteiso-C17)  (cytoplasm)
   Genes: g.25401.CDS.1448
   MetaNetX MNXR28684

71. anteisoheptadecanoyl-phosphatidylserine decarboxylase (PSDAI17), EC 4.1.1.65
   H+ + Phosphatidylserine (14-methyl-hexadecanoyl, anteiso-C17) → CO2 + Phosphatidylethanolamine (14-methyl-hexadecanoyl, anteiso-C17)  (cytoplasm)
   Genes: g.25401.CDS.1756
   MetaNetX MNXR28690

72. anteisoheptadecanoyl-glycerol-3-phosphate O-acyltransferase (G3PATAI17), EC 2.3.1.15
   fa12coa,Anteiso-C17:0 CoA Anteisoheptadecanoyl-CoA + Glycerol 3-phosphate → 1-anteisoheptadecanoyl-sn-glycerol 3-phosphate (14-methyl-hexadecanoyl, anteiso-C17) + CoA  (cytoplasm)
   MetaNetX MNXR28663

73. CDP-diacylglycerol synthetase (n-C12:0) (DASYN120), EC 2.7.7.41
   CTP + H+ + 1,2-didodecanoyl-sn-glycerol 3-phosphate → CDP-1,2-didodecanoylglycerol + Diphosphate  (cytoplasm)
   Genes: g.25401.CDS.2707
   MetaNetX MNXR68647

74. Phosphatidylglycerol synthase (n-C12:0) (PGSA120), EC 2.7.8.5
   CDP-1,2-didodecanoylglycerol + Glycerol 3-phosphate → CMP + H+ + Phosphatidylglycerophosphate (didodecanoyl, n-C12:0)  (cytoplasm)
   Genes: g.25401.CDS.1645
   MetaNetX MNXR69692

75. Phosphatidylserine syntase (n-C12:0) (PSSA120), EC 2.7.8.8
   CDP-1,2-didodecanoylglycerol + L-serine → CMP + H+ + phosphatidylserine (didodecanoyl, n-C12:0)  (cytoplasm)
   Genes: g.25401.CDS.1448
   MetaNetX MNXR69812

76. Phosphatidylserine decarboxylase (n-C12:0) (PSD120), EC 4.1.1.65
   H+ + phosphatidylserine (didodecanoyl, n-C12:0) → CO2 + phosphatidylethanolamine (didodecanoyl, n-C12:0)  (cytoplasm)
   Genes: g.25401.CDS.1756
   MetaNetX MNXR84034

77. 1-tetradecanoyl-sn-glycerol 3-phosphate O-acyltransferase (n-C14:0) (AGPAT140), EC 2.3.1.51
   1-tetradecanoyl-sn-glycerol 3-phosphate + Myristoyl-ACP (n-C14:0ACP) → acyl carrier protein + 1,2-ditetradecanoyl-sn-glycerol 3-phosphate  (cytoplasm)
   Genes: g.25401.CDS.926
   MetaNetX MNXR81582

78. 1-tetradec-7-enoyl-sn-glycerol 3-phosphate O-acyltransferase (n-C14:1) (AGPAT141), EC 2.3.1.51
   1-tetradec-7-enoyl-sn-glycerol 3-phosphate + cis-tetradec-7-enoyl-[acyl-carrier protein] (n-C14:1) → acyl carrier protein + 1,2-ditetradec-7-enoyl-sn-glycerol 3-phosphate  (cytoplasm)
   Genes: g.25401.CDS.926
   MetaNetX MNXR68313

79. CDP-diacylglycerol synthetase (n-C14:1) (DASYN141), EC 2.7.7.41
   CTP + H+ + 1,2-ditetradec-7-enoyl-sn-glycerol 3-phosphate → CDP-1,2-ditetradec-7-enoylglycerol + Diphosphate  (cytoplasm)
   Genes: g.25401.CDS.2707
   MetaNetX MNXR68649

80. Phosphatidylglycerol synthase (n-C14:1) (PGSA141), EC 2.7.8.5
   CDP-1,2-ditetradec-7-enoylglycerol + Glycerol 3-phosphate → CMP + H+ + Phosphatidylglycerophosphate (ditetradec-7-enoyl, n-C14:1)  (cytoplasm)
   Genes: g.25401.CDS.1645
   MetaNetX MNXR69694

81. Phosphatidylserine syntase (n-C14:1) (PSSA141), EC 2.7.8.8
   CDP-1,2-ditetradec-7-enoylglycerol + L-serine → CMP + H+ + phosphatidylserine (ditetradec-7-enoyl, n-C14:1)  (cytoplasm)
   Genes: g.25401.CDS.1448
   MetaNetX MNXR69814

82. Phosphatidylserine decarboxylase (n-C14:1) (PSD141), EC 4.1.1.65
   H+ + phosphatidylserine (ditetradec-7-enoyl, n-C14:1) → CO2 + phosphatidylethanolamine (ditetradec-7-enoyl, n-C14:1)  (cytoplasm)
   Genes: g.25401.CDS.1756
   MetaNetX MNXR94266

83. 1-hexadecanoyl-sn-glycerol 3-phosphate O-acyltransferase (n-C16:0) (AGPAT160), EC 2.3.1.51
   1-hexadecanoyl-sn-glycerol 3-phosphate + Palmitoyl-ACP (n-C16:0ACP) → acyl carrier protein + 1,2-dihexadecanoyl-sn-glycerol 3-phosphate  (cytoplasm)
   Genes: g.25401.CDS.926
   MetaNetX MNXR81583

84. 1-hexadec-7-enoyl-sn-glycerol 3-phosphate O-acyltransferase (n-C16:1) (AGPAT161), EC 2.3.1.51
   1-hexadec-9-enoyl-sn-glycerol 3-phosphate + cis-hexadec-9-enoyl-[acyl-carrier protein] (n-C16:1) → acyl carrier protein + 1,2-dihexadec-9-enoyl-sn-glycerol 3-phosphate  (cytoplasm)
   Genes: g.25401.CDS.926
   MetaNetX MNXR81585

85. CDP-diacylglycerol synthetase (n-C16:1) (DASYN161), EC 2.7.7.41
   CTP + H+ + 1,2-dihexadec-9-enoyl-sn-glycerol 3-phosphate → CDP-1,2-dihexadec-9-enoylglycerol + Diphosphate  (cytoplasm)
   Genes: g.25401.CDS.2707
   MetaNetX MNXR68652

86. Phosphatidylglycerol synthase (n-C16:1) (PGSA161), EC 2.7.8.5
   CDP-1,2-dihexadec-9-enoylglycerol + Glycerol 3-phosphate → CMP + H+ + Phosphatidylglycerophosphate (dihexadec-9-enoyl, n-C16:1)  (cytoplasm)
   Genes: g.25401.CDS.1645
   MetaNetX MNXR69697

87. Phosphatidylserine syntase (n-C16:1) (PSSA161), EC 2.7.8.8
   CDP-1,2-dihexadec-9-enoylglycerol + L-serine → CMP + H+ + phosphatidylserine (dihexadec-9-enoyl, n-C16:1)  (cytoplasm)
   Genes: g.25401.CDS.1448
   MetaNetX MNXR69816

88. Phosphatidylserine decarboxylase (n-C16:1) (PSD161), EC 4.1.1.65
   H+ + phosphatidylserine (dihexadec-9-enoyl, n-C16:1) → CO2 + phosphatidylethanolamine (dihexadec-9enoyl, n-C16:1)  (cytoplasm)
   Genes: g.25401.CDS.1756
   MetaNetX MNXR84036

89. 1-octadec-7-enoyl-sn-glycerol 3-phosphate O-acyltransferase (n-C18:1) (AGPAT181), EC 2.3.1.51
   1-octadec-11-enoyl-sn-glycerol 3-phosphate + cis-octadec-11-enoyl-[acyl-carrier protein] (n-C18:1) → acyl carrier protein + 1,2-dioctadec-11-enoyl-sn-glycerol 3-phosphate  (cytoplasm)
   Genes: g.25401.CDS.926
   MetaNetX MNXR81588

90. CDP-diacylglycerol synthetase (n-C18:1) (DASYN181), EC 2.7.7.41
   CTP + H+ + 1,2-dioctadec-11-enoyl-sn-glycerol 3-phosphate → CDP-1,2-dioctadec-11-enoylglycerol + Diphosphate  (cytoplasm)
   Genes: g.25401.CDS.2707
   MetaNetX MNXR68654

91. Phosphatidylglycerol synthase (n-C18:1) (PGSA181), EC 2.7.8.5
   CDP-1,2-dioctadec-11-enoylglycerol + Glycerol 3-phosphate → CMP + H+ + Phosphatidylglycerophosphate (dioctadec-11-enoyl, n-C18:1)  (cytoplasm)
   Genes: g.25401.CDS.1645
   MetaNetX MNXR69699

92. Phosphatidylserine syntase (n-C18:1) (PSSA181), EC 2.7.8.8
   CDP-1,2-dioctadec-11-enoylglycerol + L-serine → CMP + H+ + phosphatidylserine (dioctadec-11-enoyl, n-C18:1)  (cytoplasm)
   Genes: g.25401.CDS.1448
   MetaNetX MNXR69818

93. Phosphatidylserine decarboxylase (n-C18:1) (PSD181), EC 4.1.1.65
   H+ + phosphatidylserine (dioctadec-11-enoyl, n-C18:1) → CO2 + phosphatidylethanolamine (dioctadec-11-enoyl, n-C18:1)  (cytoplasm)
   Genes: g.25401.CDS.1756
   MetaNetX MNXR69807

94. glycerol-3-phosphate acyltransferase (C18:0) (G3PAT180), EC 2.3.1.15
   Glycerol 3-phosphate + Octadecanoyl-ACP (n-C18:0ACP) → 1-octadecanoyl-sn-glycerol 3-phosphate + acyl carrier protein  (cytoplasm)
   MetaNetX MNXR82926

95. 1-octadecanoyl-sn-glycerol 3-phosphate O-acyltransferase (n-C18:0) (AGPAT180), EC 2.3.1.51
   1-octadecanoyl-sn-glycerol 3-phosphate + Octadecanoyl-ACP (n-C18:0ACP) → acyl carrier protein + 1,2-dioctadecanoyl-sn-glycerol 3-phosphate  (cytoplasm)
   Genes: g.25401.CDS.926
   MetaNetX MNXR81586

96. Glycerol-3-Phosphate Dehydrogenase (NAD) (G3PD1), EC 1.1.1.94
   Glycerol 3-phosphate + NAD+ ⇌ Dihydroxyacetone phosphate + H+ + NADH  (cytoplasm)
   Genes: g.25401.CDS.2124 or g.25401.CDS.2124
   MetaNetX MNXR2438

97. Alkaline Phosphatase (ALKP), EC 3.1.3.1
   Dihydroxyacetone phosphate + H2O → glycerone + phosphate  (cytoplasm)
   Genes: g.25401.CDS.238 or g.25401.CDS.408
   MetaNetX MNXR662

98. glycerol-3-phosphate dehydrogenase (NADP) (G3PD2), EC 1.1.1.94
   Glycerol 3-phosphate + NADP+ → Dihydroxyacetone phosphate + H+ + NADPH  (cytoplasm)
   Genes: g.25401.CDS.2124 or g.25401.CDS.2124
   Rhea 11099; KEGG R00844; MetaNetX MNXR99877

99. Phosphoethanolamine Cytidyltransferase (PETHCT), EC 2.7.7.14
   CTP + O-phosphonatoethanaminium(1-) + H+ → CDP-ethanolamine(1-) + Diphosphate  (cytoplasm)
   Genes: g.25401.CDS.2852
   Rhea 24595; KEGG R02038; MetaNetX MNXR102498

Genes: g.25401.CDS.2421, g.25401.CDS.926, g.25401.CDS.238, g.25401.CDS.408, g.25401.CDS.3798, g.25401.CDS.2325, g.25401.CDS.2707, g.25401.CDS.2124, g.25401.CDS.2852, g.25401.CDS.1645, g.25401.CDS.1756, g.25401.CDS.1448